Organism: Trichlorobacter thiogenes. Proteins placed by automatic annotation (unreviewed entries).

Sub-pathway: AMP from IMP
Step 1 of 2: adenylosuccinate synthase (EC 6.3.4.4). Genes: purA (SAMN02745119_00014, A0A1T4JRT3)
  IMP + L-aspartate + GTP = N(6)-(1,2-dicarboxyethyl)-AMP + GDP + phosphate + 2 H(+) [RHEA:15753]
Step 2 of 2: adenylosuccinate lyase (EC 4.3.2.2). Genes: SAMN02745119_00738 (A0A1T4L2U1)
  (2S)-2-[5-amino-1-(5-phospho-beta-D-ribosyl)imidazole-4-carboxamido]succinate = 5-amino-1-(5-phospho-beta-D-ribosyl)imidazole-4-carboxamide + fumarate [RHEA:23920]
  N(6)-(1,2-dicarboxyethyl)-AMP = fumarate + AMP [RHEA:16853]

Pathway: AMP biosynthesis via de novo pathway (purine metabolism) in Trichlorobacter thiogenes.
